Organism: Solanum tuberosum
Source: MapMan bin assignment (PLAZA 5.0)

Genes assigned to this bin (1):
- LOC102581991 (phosphatidylinositol N-acetylglucosaminyltransferase subunit P-like)

MapMan bin: Protein modification > lipidation > glycophosphatidylinositol (GPI) anchor addition > GPI pre-assembly > GPI N-acetylglucosamine transferase complex > component PIG-P
Identifier: 18.3.4.1.1.4
Parent bin: Protein modification > lipidation > glycophosphatidylinositol (GPI) anchor addition > GPI pre-assembly > GPI N-acetylglucosamine transferase complex
